A KEGG organism pathway
Organism: Durio zibethinus (durian) (Eukaryotes > Plants > Eudicots > Mallow family)
Genes are placed on KEGG's reference pathway by orthology. The organism may not use every step.

Reaction sequence 1:
1) L-Aspartate => 4-Phospho-L-aspartate. ATP + L-Aspartate <=> ADP + 4-Phospho-L-aspartate (R00480, EC 2.7.2.4). Catalysed by aspartate kinase: 111315872, 111298465, 111292933; bifunctional aspartokinase / homoserine dehydrogenase 1: 111276807.
2) 4-Phospho-L-aspartate => L-Aspartate 4-semialdehyde. L-Aspartate 4-semialdehyde + Orthophosphate + NADP+ <=> 4-Phospho-L-aspartate + NADPH + H+ (R02291, EC 1.2.1.11). Catalysed by aspartate-semialdehyde dehydrogenase: 111317558, 111282954.
3) L-Aspartate 4-semialdehyde => (2S,4S)-4-Hydroxy-2,3,4,5-tetrahydrodipicolinate. L-Aspartate 4-semialdehyde + Pyruvate <=> (2S,4S)-4-Hydroxy-2,3,4,5-tetrahydrodipicolinate + H2O (R10147, EC 4.3.3.7). Catalysed by 4-hydroxy-tetrahydrodipicolinate synthase: 111313802, DHDPS2 (111304634).
4) (2S,4S)-4-Hydroxy-2,3,4,5-tetrahydrodipicolinate => 2,3,4,5-Tetrahydrodipicolinate. 2,3,4,5-Tetrahydrodipicolinate + NAD+ + H2O <=> (2S,4S)-4-Hydroxy-2,3,4,5-tetrahydrodipicolinate + NADH + H+ (R04198, EC 1.17.1.8). Catalysed by 4-hydroxy-tetrahydrodipicolinate reductase: 111294032, 111311585. Alternatively: 2,3,4,5-Tetrahydrodipicolinate + NADP+ + H2O <=> (2S,4S)-4-Hydroxy-2,3,4,5-tetrahydrodipicolinate + NADPH + H+ (R04199, EC 1.17.1.8). Catalysed by 4-hydroxy-tetrahydrodipicolinate reductase: 111294032, 111311585.
5) 2,3,4,5-Tetrahydrodipicolinate <=> LL-2,6-Diaminoheptanedioate. LL-2,6-Diaminoheptanedioate + 2-Oxoglutarate <=> 2,3,4,5-Tetrahydrodipicolinate + L-Glutamate + H2O (R07613, EC 2.6.1.83). Catalysed by LL-diaminopimelate aminotransferase: 111309124, 111281937, 111312354, 111281466, 111308628, 111281849.
6) LL-2,6-Diaminoheptanedioate <=> meso-2,6-Diaminoheptanedioate (R02735, EC 5.1.1.7). Catalysed by diaminopimelate epimerase: 111311066.
7) meso-2,6-Diaminoheptanedioate => L-Lysine. meso-2,6-Diaminoheptanedioate <=> L-Lysine + CO2 (R00451, EC 4.1.1.20). Catalysed by diaminopimelate decarboxylase: 111282814.

Further reactions:
* L-Homoserine <=> L-Aspartate 4-semialdehyde. L-Homoserine + NAD+ <=> L-Aspartate 4-semialdehyde + NADH + H+ (R01773, EC 1.1.1.3). Catalysed by bifunctional aspartokinase / homoserine dehydrogenase 1: 111276807.
* L-Homoserine <=> L-Aspartate 4-semialdehyde. L-Homoserine + NADP+ <=> L-Aspartate 4-semialdehyde + NADPH + H+ (R01775, EC 1.1.1.3). Catalysed by bifunctional aspartokinase / homoserine dehydrogenase 1: 111276807.

Compounds on the reference map, across all species:
Acetyl-CoA; 2-Oxoglutarate; L-Lysine; L-Aspartate; L-Homoserine; 2-Oxoadipate; L-Aspartate 4-semialdehyde; N6-(L-1,3-Dicarboxypropyl)-L-lysine; LL-2,6-Diaminoheptanedioate; meso-2,6-Diaminoheptanedioate; L-2-Aminoadipate; (R)-2-Hydroxybutane-1,2,4-tricarboxylate; 4-Phospho-L-aspartate; L-2-Amino-6-oxoheptanedioate; 2,3,4,5-Tetrahydrodipicolinate; (Z)-But-1-ene-1,2,4-tricarboxylate; L-2-Aminoadipate 6-semialdehyde; N6-Acetyl-LL-2,6-diaminoheptanedioate; N-Succinyl-LL-2,6-diaminoheptanedioate; N-Succinyl-2-L-amino-6-oxoheptanedioate; UDP-N-acetylmuramoyl-L-alanyl-gamma-D-glutamyl-meso-2,6-diaminopimelate; UDP-N-acetylmuramoyl-L-alanyl-D-glutamyl-6-carboxy-L-lysyl-D-alanyl-D-alanine; alpha-Aminoadipoyl-S-acyl enzyme; N-Acetyl-L-2-amino-6-oxopimelate; L-2-Aminoadipate adenylate; Homoisocitrate; L-Pyrrolysine; LysW-gamma-L-alpha-aminoadipate; LysW-gamma-L-alpha-aminoadipyl 6-phosphate; LysW-gamma-L-alpha-aminoadipate 6-semialdehyde; LysW-gamma-L-lysine; (2S,4S)-4-Hydroxy-2,3,4,5-tetrahydrodipicolinate; (2R,3R)-3-Methylornithine; (2R,3R)-3-Methylornithinyl-N6-lysine; (2R,3R)-3-Methylglutamyl-5-semialdehyde-N6-lysine

The pathway described above: Lysine biosynthesis - Durio zibethinus (durian)
KEGG pathway dzi00300
Class: Metabolism > Amino acid metabolism

Modules complete in this genome:
* Lysine biosynthesis, DAP aminotransferase pathway, aspartate => lysine (M00527)

Related pathways:
* Glycolysis / Gluconeogenesis; Citrate cycle (TCA cycle); Alanine, aspartate and glutamate metabolism; Glycine, serine and threonine metabolism; Lysine degradation; Pyruvate metabolism; Tropane, piperidine and pyridine alkaloid biosynthesis
